Organism: Streptomyces nodosus. Proteins placed by automatic annotation (unreviewed entries).

Sub-pathway: L-glutamate from L-proline
Step 1 of 2: proline dehydrogenase (EC 1.5.5.2). Genes: SNOD_23400 (A0A0B5DHJ6)
  L-proline + a quinone = (S)-1-pyrroline-5-carboxylate + a quinol + H(+) [RHEA:23784]
Step 2 of 2: L-glutamate gamma-semialdehyde dehydrogenase (EC 1.2.1.88). Genes: SNOD_23405 (A0A0B5DN20)
  L-glutamate 5-semialdehyde + NAD(+) + H2O = L-glutamate + NADH + 2 H(+) [RHEA:30235]

Pathway: L-proline degradation into L-glutamate (amino-acid degradation) in Streptomyces nodosus.
